A KEGG organism pathway
Organism: Castellaniella sp. MT123 (Prokaryotes > Bacteria > Betaproteobacteria > Castellaniella)
Derived from the reference map by orthology, which does not show that the pathway is active here.
Only part of this genome's gene assignments is listed here.

[Interactions and regulation (reference wiring, genes placed by orthology)]
- Orthophosphate is linked to phoR (relation type not given).

[Genes]
- narI (ABCV34_15175): nitrate reductase gamma subunit [K00374; EC 1.7.5.1, 1.7.99.-]
- ccoP (ABCV34_06855): cytochrome c oxidase cbb3-type subunit III [K00406]
- cydX (ABCV34_14390): cytochrome bd-I ubiquinol oxidase subunit X [K00424; EC 7.1.1.7]
- flgM (ABCV34_05780): negative regulator of flagellin synthesis FlgM [K02398]
- cheA (ABCV34_05835): two-component system, chemotaxis family, sensor kinase CheA [K03407; EC 2.7.13.3]
- phoR (ABCV34_14465): two-component system, OmpR family, phosphate regulon sensor histidine kinase PhoR [K07636; EC 2.7.13.3]
- ompR (ABCV34_08585): two-component system, OmpR family, phosphate regulon response regulator OmpR [K07659]

This pathway is Two-component system - Castellaniella sp. MT123.
KEGG pathway cast02020
Class: Environmental Information Processing > Signal transduction

Two-component signal transduction systems enable bacteria to sense, respond, and adapt to changes in their environment or in their intracellular state. Each two-component system consists of a sensor protein-histidine kinase (HK) and a response regulator (RR). In the prototypical two-component pathway, the sensor HK phosphorylates its own conserved His residue in response to a signal(s) in the environment. Subsequently, the phosphoryl group of HK is transferred onto a specific Asp residue on the RR. The activated RR can then effect changes in cellular physiology, often by regulating gene expression. Two-component pathways thus often enable cells to sense and respond to stimuli by inducing changes in transcription.
